Organism: Ditibartonella apis. Proteins placed by automatic annotation (unreviewed entries).

Member: ribonucleoside-diphosphate reductase (EC 1.17.4.1). Genes: PEB0149_007490 (A0A1R0F8L3), PEB0149_007480 (A0A1R0F8L8)
  a 2'-deoxyribonucleoside 5'-diphosphate + [thioredoxin]-disulfide + H2O = a ribonucleoside 5'-diphosphate + [thioredoxin]-dithiol [RHEA:23252]

Pathway: DNA replication (genetic information processing) in Ditibartonella apis.
